Pathway: Oxidative phosphorylation - Blastococcus brunescens
KEGG pathway bbrg00190
Organism: Blastococcus brunescens (Prokaryotes > Bacteria > Actinomycetota > Blastococcus)
Projected from a reference pathway through KEGG orthologs, so not all of it need apply to this organism.
Class: Metabolism > Energy metabolism

Reactions:
* Succinate + Quinone => Fumarate + Hydroquinone. Quinone + Succinate <=> Hydroquinone + Fumarate (R02164, EC 1.3.5.1). Catalysed by succinate dehydrogenase iron-sulfur subunit: U6N30_03800; succinate dehydrogenase cytochrome b subunit: U6N30_03900.
* Ubiquinone + NADH + H+ => Ubiquinol + NAD+. Ubiquinone + NADH + H+ + 4 H+ <=> Ubiquinol + NAD+ + 4 H+ (R11945, EC 7.1.1.2). Catalysed by NADH-quinone oxidoreductase subunit A: U6N30_08920; NADH-quinone oxidoreductase subunit C: U6N30_25595; NADH-quinone oxidoreductase subunit D: U6N30_25585; NADH-quinone oxidoreductase subunit E: nuoE (U6N30_25580); NADH-quinone oxidoreductase subunit G: U6N30_25565; NADH-quinone oxidoreductase subunit H: U6N30_08940, nuoH (U6N30_25555); NADH-quinone oxidoreductase subunit I: nuoI (U6N30_25550); NADH-quinone oxidoreductase subunit J: U6N30_08945, U6N30_25545; NADH-quinone oxidoreductase subunit K: nuoK (U6N30_25540); NADH-quinone oxidoreductase subunit L: nuoL (U6N30_25535); NADH-quinone oxidoreductase subunit M: U6N30_08975, U6N30_25530; NADH-quinone oxidoreductase subunit N: U6N30_08980, U6N30_08985, nuoN (U6N30_25525); NAD(P)H-quinone oxidoreductase subunit 4L: U6N30_08950.

Other genes on the map:
* U6N30_02890: FAD-dependent oxidoreductase [K03885; EC 1.6.5.9]
* U6N30_20320: NAD(P)/FAD-dependent oxidoreductase [K03885; EC 1.6.5.9]
* U6N30_10790: cytochrome bc complex cytochrome b subunit [K03891; EC 7.1.1.8]
* U6N30_10810: c-type cytochrome [K03889; EC 7.1.1.8]
* U6N30_17485: UbiA family prenyltransferase [K02257; EC 2.5.1.141]
* U6N30_10775: cytochrome c oxidase subunit 4 [K27109; EC 7.1.1.9]
* U6N30_10815: heme-copper oxidase subunit III [K02276; EC 7.1.1.9]
* coxB (U6N30_10770): cytochrome c oxidase subunit II [K02275; EC 7.1.1.9]
* U6N30_17465: COX15/CtaA family protein [K02259; EC 1.17.99.9]
* U6N30_18585: cytochrome ubiquinol oxidase subunit I [K00425; EC 7.1.1.7]
* cydB (U6N30_18595): cytochrome d ubiquinol oxidase subunit II [K00426; EC 7.1.1.7]
* U6N30_22610: F0F1 ATP synthase subunit gamma [K02115]
* U6N30_22620: F0F1 ATP synthase subunit delta [K02113]
* U6N30_22590: F0F1 ATP synthase subunit epsilon [K02114]
* U6N30_22640: FoF1 ATP synthase subunit a [K02108]
* U6N30_22625: F0F1 ATP synthase subunit B [K02109]
* atpE (U6N30_22630): ATP synthase F0 subunit C [K02110]
* U6N30_01495: inorganic diphosphatase [K01507; EC 3.6.1.1]
* U6N30_21875: RNA degradosome polyphosphate kinase [K00937; EC 2.7.4.1]
